One subsystem of Gut microbiome atlas model msp_0565, a genome-scale metabolic model of unclassified Ruminococcaceae (metagenomic species pangenome msp_0565): 33 reactions.
The model file names no subsystems; reactions are grouped by the subsystem or pathway that their identifiers have in BiGG, VMH, KEGG or MetaCyc, so a group may be only a fragment of its pathway.

1. serine O-acetyltransferase, EC 2.3.1.30
   Acetyl-CoA + L-Serine => CoA + O-Acetyl-L-serine  (cytosol)

2. O3-Acetyl-L-serine acetate-lyase (adding hydrogen sulfide), EC 2.5.1.47, 2.5.1.65, 4.2.99.8
   H2S + O-Acetyl-L-serine => Acetate + H+ + L-Cysteine  (cytosol)

3. O-Acetyl-L-homoserine succinate-lyase (adding cysteine), EC 2.5.1.49, 4.2.99.9
   L-Cysteine + O-Acetyl-L-homoserine <=> Acetate + Cystathionine  (cytosol)

4. L-Cysteine L-homocysteine-lyase (deaminating), EC 4.1.99.1, 4.4.1.1, 4.4.1.8
   H2O + L-Cysteine => NH3 + Pyruvate + H2S  (cytosol)

5. L-Cystine Lysteine-lyase (deaminating), EC 4.4.1.1, 4.4.1.8
   H2O + L-Cystine <=> NH3 + Pyruvate + Thiocysteine  (cytosol)

6. O-Acetyl-L-homoserine acetate-lyase (adding methanethiol), EC 2.5.1.49, 4.2.99.8, 4.2.99.10
   H2S + O-Acetyl-L-homoserine => Acetate + H+ + Homocysteine  (cytosol)

7. S-Adenosyl-L-homocysteine hydrolase, EC 3.3.1.1
   Adenosine + Homocysteine => H2O + S-Adenosyl-homocysteine  (cytosol)

8. S-Adenosyl-L-homocysteine homocysteinylribohydrolase, EC 3.2.2.9
   H2O + S-Adenosyl-homocysteine <=> Adenine + S-Ribosylhomocysteine  (cytosol)

9. Methylthioadenosine methylthioribohydrolase, EC 3.2.2.16, 3.2.2.9
   H2O + 5-Methylthioadenosine <=> Adenine + 5-Methylthio-D-ribose  (cytosol)

10. 5'-Methylthioadenosine:orthophosphate, EC 2.4.2.28
   Phosphate + H+ + 5-Methylthioadenosine <=> Adenine + methylthioribose-1-phosphate  (cytosol)

11. 5-Methylthio-5-deoxy-D-ribose-1-phosphate ketol-isomerase, EC 5.3.1.23
   methylthioribose-1-phosphate <=> methylthioribulose-1-phosphate  (cytosol)

12. S-Methyl-5-thio-D-ribulose-1-phosphate hydro-lyase, EC 4.2.1.109
   methylthioribulose-1-phosphate => H2O + 2,3-diketo5-methylthio-1-phosphopentane  (cytosol)

13. 2,3-diketo-5-methylthiopentyl-1-phosphate enolase, EC 3.1.3.77
   2,3-diketo5-methylthio-1-phosphopentane <=> H+ + 2-Hydroxy-3-keto-5-methylthiopentenyl-1-phosphate  (cytosol)

14. 2-hydroxy-3-keto-5-methylthiopentenyl-1-phosphate phophatase, EC 3.1.3.77
   H2O + 2-Hydroxy-3-keto-5-methylthiopentenyl-1-phosphate => Phosphate + H+ + 1,2-dihydroxy-3-keto-5-methylthiopentene  (cytosol)

15. 1,2-dihydroxy-5-(methylthio)pent-1-en-3-one:oxygen oxidoreductase, EC 1.13.11.54
   O2 + 1,2-dihydroxy-3-keto-5-methylthiopentene => Formate + H+ + 4-methylthio 2-oxobutyrate  (cytosol)

16. 2-keto-4-methylthiobutyrate transamination, EC 2.6.1.5, 2.6.1.57
   L-Glutamate + 4-methylthio 2-oxobutyrate <=> 2-Oxoglutarate + L-Methionine  (cytosol)

17. L-Cysteine:2-oxoglutarate aminotransferase, EC 2.6.1.3, 2.6.1.1
   2-Oxoglutarate + L-Cysteine <=> L-Glutamate + Mercaptopyruvate  (cytosol)

18. L-Cysteate:2-oxoglutarate aminotransferase, EC 2.6.1.1
   2-Oxoglutarate + L-Cysteate <=> L-Glutamate + 3-Sulfopyruvate  (cytosol)

19. 3-Sulfino-L-alanine:2-oxoglutarate aminotransferase, EC 2.6.1.1
   L-Glutamate + 3-Sulfinopyruvate => 2-Oxoglutarate + 3-Sulfinoalanine  (cytosol)

20. (R)-2-Hydroxyacid:NAD+ oxidoreductase, EC 1.1.1.272
   NADH + H+ + 3-Sulfopyruvate => NAD + (S)-3-Sulfolactate  (cytosol)

21. 3-Mercaptolactate:NAD+ oxidoreductase, EC 1.1.1.27
   NADH + H+ + Mercaptopyruvate => NAD + 3-Mercaptolactate  (cytosol)

22. 3-Mercaptopyruvate:cyanide sulfurtransferase, EC 2.8.1.2
   Sulfite + Mercaptopyruvate => Pyruvate + H+ + H2S2O3  (cytosol)

23. O-Acetyl-L-homoserine acetate-lyase (adding methanethiol), EC 2.5.1.49
   H2S2O3 + O-Acetyl-L-homoserine + trdrd => Acetate + Sulfite + Homocysteine + trdox  (cytosol)

24. 5-Methyltetrahydropteroyltri-L-glutamate:L-homocysteine, EC 2.1.1.14
   5-Methyltetrahydropteroyltri-L-glutamate + Homocysteine => L-Methionine + Tetrahydropteroyltri-L-glutamate  (cytosol)

25. ATP:L-methione S-adenosyltransferase, EC 2.5.1.6
   H2O + ATP + L-Methionine <=> Phosphate + PPi + S-Adenosyl-L-methionine  (cytosol)

26. S-Adenosyl-L-methionine carboxy-lyase, EC 4.1.1.50
   S-Adenosyl-L-methionine + H+ => CO2 + S-Adenosylmethioninamine  (cytosol)

27. S-Adenosylmethioninamine:putrescine 3-aminopropyltransferase, EC 2.5.1.16
   Putrescine + S-Adenosylmethioninamine => H+ + 5-Methylthioadenosine + Spermidine  (cytosol)

28. O-Succinyl-L-homoserine succinate-lyase (adding cysteine), EC 2.5.1.48, 4.2.99.9, 2.5.1.-
   H2S + O-Succinyl-L-homoserine => Succinate + H+ + Homocysteine  (cytosol)

29. Acetyl-CoA:L-homoserine O-acetyltransferase, EC 2.3.1.31
   Acetyl-CoA + L-Homoserine => CoA + O-Acetyl-L-homoserine  (cytosol)

30. Succinyl-CoA:L-homoserine O-succinyltransferase, EC 2.3.1.46
   Succinyl-CoA + L-Homoserine => CoA + O-Succinyl-L-homoserine  (cytosol)

31. O-Succinyl-L-homoserine succinate-lyase (adding cysteine), EC 2.5.1.48, 4.2.99.9
   H2O + O-Succinyl-L-homoserine => NH3 + Succinate + H+ + 2-Oxobutyrate  (cytosol)

32. D-Cysteine sulfide-lyase (deaminating), EC 4.4.1.15
   H2O + D-Cysteine => NH3 + Pyruvate + H2S  (cytosol)

33. L-cysteate bisulfite-lyase (deaminating), EC 4.4.1.25
   H2O + L-Cysteate => NH3 + Pyruvate + Sulfite  (cytosol)

Subsystem: Cysteine and methionine metabolism